Pathway: Carotenoid biosynthesis - Orrella marina
KEGG pathway boz00906
Organism: Orrella marina (Prokaryotes > Bacteria > Betaproteobacteria > Orrella)
Genes are placed on KEGG's reference pathway by orthology. The organism may not use every step.
Class: Metabolism > Metabolism of terpenoids and polyketides

## Reactions
- Geranylgeranyl diphosphate => Prephytoene diphosphate. 2 Geranylgeranyl diphosphate <=> Diphosphate + Prephytoene diphosphate (R02065, EC 2.5.1.32). Catalysed by 15-cis-phytoene synthase: hpnD (DBV39_01540).
- Prephytoene diphosphate => 15-cis-Phytoene. Prephytoene diphosphate <=> Diphosphate + 15-cis-Phytoene (R04218, EC 2.5.1.32). Catalysed by 15-cis-phytoene synthase: hpnD.
- Prephytoene diphosphate => 15-cis-Phytoene. Prephytoene diphosphate <=> all-trans-Phytoene + Diphosphate (R07270, EC 2.5.1.32). Catalysed by 15-cis-phytoene synthase: hpnD.
